Nucleotide excision repair - Pseudomonas putida DOT-T1E
KEGG pathway ppx03420
Organism: Pseudomonas putida DOT-T1E (Prokaryotes > Bacteria > other Gammaproteobacteria > Pseudomonas)
Genes are placed on KEGG's reference pathway by orthology. The organism may not use every step.
Class: Genetic Information Processing > Replication and repair

Genes:
  mfd (T1E_1223): Transcription-repair-coupling factor [K03723; EC 5.6.2.4]
  T1E_2445: UvrABC system protein A [K03701]
  uvrA (T1E_3481): UvrABC system protein A [K03701]
  uvrB (T1E_5023): UvrABC system protein B [K03702]
  uvrC (T1E_0040): UvrABC system protein C [K03703]
  uvrD (T1E_3961): DNA helicase II [K03657; EC 5.6.2.4]
  polA (T1E_4757): DNA polymerase I [K02335; EC 2.7.7.7]
  ligB (T1E_1142): DNA ligase B [K01972; EC 6.5.1.2]
  ligA (T1E_0739): DNA ligase [K01972; EC 6.5.1.2]
  T1E_4300: DEAD_2 domain-containing protein [K10844; EC 5.6.2.3]
